Organism: Dickeya aquatica. Proteins placed by automatic annotation (unreviewed entries).

Sub-pathway: XMP from xanthine
Step 1 of 1: xanthine phosphoribosyltransferase (EC 2.4.2.22); hypoxanthine phosphoribosyltransferase (EC 2.4.2.8). Genes: gpt (DAQ1742_03456, A0A375ADU0)
  XMP + diphosphate = xanthine + 5-phospho-alpha-D-ribose 1-diphosphate [RHEA:10800]
  IMP + diphosphate = hypoxanthine + 5-phospho-alpha-D-ribose 1-diphosphate [RHEA:17973]
  GMP + diphosphate = guanine + 5-phospho-alpha-D-ribose 1-diphosphate [RHEA:25424]

Pathway: XMP biosynthesis via salvage pathway (purine metabolism) in Dickeya aquatica.
